GABA B receptor activation

Organism: Gallus gallus
Source: Reactome R-GGA-977444; GO: chemical synaptic transmission (GO:0007268)

Inferred computationally, by protein orthology, from the curated human pathway; names of forms and residue numbers follow that pathway's proteins.

Parent pathway: GABA receptor activation
Contains the pathways:
- Activation of GABAB receptors

Evidence (PubMed): 20655485

Genes (sub-pathways included) (33): ADCY1, ADCY2, ADCY3, ADCY5, ADCY6, ADCY7, ADCY8, ADCY9, GABBR2, GNAI1, GNAI2, GNAI3, GNAL, GNAT3, GNB1, GNB3, GNB4, GNB5, GNG10, GNG11, GNG12, GNG5, GNG7, GNGT2, KCNJ12, KCNJ15, KCNJ16, KCNJ2, KCNJ3, KCNJ4, KCNJ5, KCNJ6, RCJMB04_22c19